LPS core biosynthesis in Solitalea canadensis DSM 3403

Class: Bacterial outer membrane biogenesis. Proteins placed by automatic annotation (unreviewed entries).

Member: lipid IVA 3-deoxy-D-manno-octulosonic acid transferase (EC 2.4.99.12). Genes: Solca_4477 (H8KND4)
  lipid IVA (E. coli) + CMP-3-deoxy-beta-D-manno-octulosonate = alpha-Kdo-(2->6)-lipid IVA (E. coli) + CMP + H(+) [RHEA:28066]
